Organism: Manihot esculenta
Source: MapMan bin assignment (MapMan store resource 540)

Genes assigned to this bin (2):
- LOC110613397 (protein CHROMATIN REMODELING 35)
- LOC110626555 (protein CHROMATIN REMODELING 35)

MapMan bin: Chromatin organisation > DNA methylation > RNA-directed DNA methylation (RdDM) pathway > DNA methylation accessory complex (DDR) > component DRD1
Identifier: 12.5.1.14.1
Parent bin: Chromatin organisation > DNA methylation > RNA-directed DNA methylation (RdDM) pathway > DNA methylation accessory complex (DDR)
